# Thiamine metabolism - Tardibacter chloracetimidivorans
KEGG pathway sphj00730
Organism: Tardibacter chloracetimidivorans (Prokaryotes > Bacteria > Alphaproteobacteria > Tardibacter)
Derived from the reference map by orthology, which does not show that the pathway is active here.
Class: Metabolism > Metabolism of cofactors and vitamins

Thiamine biosynthesis, archaea, AIR (+ NAD+) => TMP/TPP (module M00896, partly present)
Step 1: Glycine + NAD+ => ADP-5-ethyl-4-methylthiazole-2-carboxylate. Reaction R12026. No gene is listed for this step.
Step 2: ADP-5-ethyl-4-methylthiazole-2-carboxylate => 2-(2-Carboxy-4-methylthiazol-5-yl)ethyl phosphate. Reaction R10711. No gene is listed for this step.
Step 3: New starting compound: Aminoimidazole ribotide => 4-Amino-2-methyl-5-(phosphooxymethyl)pyrimidine. Aminoimidazole ribotide + S-Adenosyl-L-methionine <=> 4-Amino-2-methyl-5-(phosphooxymethyl)pyrimidine + 5'-Deoxyadenosine + L-Methionine + Formate + CO (R03472, EC 4.1.99.17). Catalysed by phosphomethylpyrimidine synthase: BSL82_02120.
Step 4: 4-Amino-2-methyl-5-(phosphooxymethyl)pyrimidine => 4-Amino-5-hydroxymethyl-2-methylpyrimidine diphosphate. ATP + 4-Amino-2-methyl-5-(phosphooxymethyl)pyrimidine <=> ADP + 4-Amino-5-hydroxymethyl-2-methylpyrimidine diphosphate (R04509, EC 2.7.4.7). Catalysed by hydroxymethylpyrimidine/phosphomethylpyrimidine kinase: BSL82_01005.
Step 5: 4-Amino-5-hydroxymethyl-2-methylpyrimidine diphosphate + 2-(2-Carboxy-4-methylthiazol-5-yl)ethyl phosphate => Thiamin monophosphate. 4-Amino-5-hydroxymethyl-2-methylpyrimidine diphosphate + 2-(2-Carboxy-4-methylthiazol-5-yl)ethyl phosphate <=> Thiamin monophosphate + Diphosphate + CO2 (R10712, EC 2.5.1.3). Catalysed by thiamine-phosphate pyrophosphorylase: BSL82_12925, BSL82_01820.
Step 6: Thiamin monophosphate => Thiamin diphosphate. Reaction R00617. No gene is listed for this step.

Thiamine salvage pathway, HMP/HET => TMP (module M00899, partly present)
Step 1: 5-(2-Hydroxyethyl)-4-methylthiazole => 4-Methyl-5-(2-phosphooxyethyl)thiazole. Reaction R04448. No gene is listed for this step.
Step 2: New starting compound: 4-Amino-5-hydroxymethyl-2-methylpyrimidine => 4-Amino-2-methyl-5-(phosphooxymethyl)pyrimidine. ATP + 4-Amino-5-hydroxymethyl-2-methylpyrimidine <=> ADP + 4-Amino-2-methyl-5-(phosphooxymethyl)pyrimidine (R03471, EC 2.7.1.49). Catalysed by hydroxymethylpyrimidine/phosphomethylpyrimidine kinase: BSL82_01005.
Step 3: 4-Amino-2-methyl-5-(phosphooxymethyl)pyrimidine => 4-Amino-5-hydroxymethyl-2-methylpyrimidine diphosphate. Reaction R04509 (BSL82_01005), as in step 4 of module M00896.
Step 4: 4-Amino-5-hydroxymethyl-2-methylpyrimidine diphosphate + 4-Methyl-5-(2-phosphooxyethyl)thiazole => Thiamin monophosphate. 4-Amino-5-hydroxymethyl-2-methylpyrimidine diphosphate + 4-Methyl-5-(2-phosphooxyethyl)thiazole <=> Diphosphate + Thiamin monophosphate (R03223, EC 2.5.1.3). Catalysed by thiamine-phosphate pyrophosphorylase: BSL82_12925, BSL82_01820.

Further reactions
* Thiamin diphosphate => Thiamin triphosphate. Thiamin diphosphate + ADP <=> Thiamin triphosphate + AMP (R11319, EC 2.7.4.3). Catalysed by adenylate kinase: BSL82_17015.
* D-Glyceraldehyde 3-phosphate + Pyruvate => 1-Deoxy-D-xylulose 5-phosphate. Pyruvate + D-Glyceraldehyde 3-phosphate <=> 1-Deoxy-D-xylulose 5-phosphate + CO2 (R05636, EC 2.2.1.7). Catalysed by 1-deoxy-D-xylulose-5-phosphate synthase: BSL82_00805.
